Organism: Homo sapiens
Modification: phosphorylation
Evidence: text mining, prediction, high-throughput screens or automatic expansion of pathway diagrams; not curated as such by hand; the effect may be indirect

Proteins and sites reported downstream:
- BCAR1: Tyr327 [NCI-PID; PMID 11355880]
- ITGB1: Tyr783 [NCI-PID]
- MAPK1: Thr185 [NCI-PID]; Tyr187 [NCI-PID]
- MAPK3: Thr202 [NCI-PID]; Tyr204 [NCI-PID]
- STAT3: Tyr705 [REACH; PMID 27036022]

Upstream protein: PTP4A3
Protein name: Protein tyrosine phosphatase type IVA 3